Organism: Streptococcus parasanguinis ATCC 15912. Proteins placed by automatic annotation (unreviewed entries).

Member: phosphatidylglycerol--prolipoprotein diacylglyceryl transferase (EC 2.5.1.145). Genes: lgt (HMPREF0833_10884, F8DIX6)
  L-cysteinyl-[prolipoprotein] + a 1,2-diacyl-sn-glycero-3-phospho-(1'-sn-glycerol) = an S-1,2-diacyl-sn-glyceryl-L-cysteinyl-[prolipoprotein] + sn-glycerol 1-phosphate + H(+) [RHEA:56712]

Pathway: lipoprotein biosynthesis (diacylglyceryl transfer) (protein modification) in Streptococcus parasanguinis ATCC 15912.
